Organism: Natrinema hispanicum. Proteins placed by automatic annotation (unreviewed entries).

Sub-pathway: D-glyceraldehyde 3-phosphate and acetaldehyde from 2-deoxy-alpha-D-ribose 1-phosphate
Step 2 of 2: deoxyribose-phosphate aldolase (EC 4.1.2.4). Genes: deoC (SAMN04488694_108124, A0A1I0FFT0)
  2-deoxy-D-ribose 5-phosphate = D-glyceraldehyde 3-phosphate + acetaldehyde [RHEA:12821]

Pathway: 2-deoxy-D-ribose 1-phosphate degradation (carbohydrate degradation) in Natrinema hispanicum.
